L-proline biosynthesis in Pedobacter nutrimenti

Class: Amino-acid biosynthesis. Proteins placed by automatic annotation (unreviewed entries).

Sub-pathway: L-glutamate 5-semialdehyde from L-glutamate
Step 1 of 2: glutamate 5-kinase (EC 2.7.2.11). Genes: proB (B0O44_10532, A0A318UAR8)
  L-glutamate + ATP = L-glutamyl 5-phosphate + ADP [RHEA:14877]
Step 2 of 2: glutamate-5-semialdehyde dehydrogenase (EC 1.2.1.41). Genes: proA (B0O44_10533, A0A318UHU5)
  L-glutamate 5-semialdehyde + phosphate + NADP(+) = L-glutamyl 5-phosphate + NADPH + H(+) [RHEA:19541]

Sub-pathway: L-proline from L-glutamate 5-semialdehyde
Step 1 of 1: pyrroline-5-carboxylate reductase (EC 1.5.1.2). Genes: proC (B0O44_102242, A0A318UKQ5)
  L-proline + NAD(+) = (S)-1-pyrroline-5-carboxylate + NADH + 2 H(+) [RHEA:14105]
  L-proline + NADP(+) = (S)-1-pyrroline-5-carboxylate + NADPH + 2 H(+) [RHEA:14109]
